A KEGG organism pathway
Organism: Spathaspora passalidarum (Eukaryotes > Fungi > Ascomycetes > Pichiomycetes)
The steps and any description are KEGG's general ones. This genome's genes are matched to them by orthology.

[Reactions]
  trans,trans-Farnesyl diphosphate => Presqualene diphosphate. 2 trans,trans-Farnesyl diphosphate <=> Diphosphate + Presqualene diphosphate (R00702, EC 2.5.1.21). Catalysed by farnesyl-diphosphate farnesyltransferase: SPAPADRAFT_60279.
  Presqualene diphosphate => Squalene. Presqualene diphosphate + NADPH + H+ <=> Diphosphate + Squalene + NADP+ (R02872, EC 2.5.1.21). Catalysed by farnesyl-diphosphate farnesyltransferase: SPAPADRAFT_60279.
  Squalene => (S)-2,3-Epoxysqualene. Squalene + Oxygen + [Reduced NADPH---hemoprotein reductase] <=> (S)-2,3-Epoxysqualene + [Oxidized NADPH---hemoprotein reductase] + H2O (R02874, EC 1.14.14.17). Catalysed by squalene monooxygenase: ERG1 (SPAPADRAFT_62808).

This pathway is Sesquiterpenoid and triterpenoid biosynthesis - Spathaspora passalidarum.
KEGG pathway spaa00909
Class: Metabolism > Metabolism of terpenoids and polyketides
